# Carbohydrate metabolism > starch metabolism > biosynthesis > ISA1-ISA2 isoamylase-type starch debranching complex

Organism: Setaria italica
Source: MapMan bin assignment (PLAZA 5.0)

Carbohydrate metabolism > starch metabolism > biosynthesis > ISA1-ISA2 isoamylase-type starch debranching complex > component ISA1 (1):
Seita.6G211200

Carbohydrate metabolism > starch metabolism > biosynthesis > ISA1-ISA2 isoamylase-type starch debranching complex > component ISA2 (1):
Seita.3G253500

Identifier: 3.2.2.6
Parent bin: Carbohydrate metabolism > starch metabolism > biosynthesis
Child terms with annotated genes: Carbohydrate metabolism > starch metabolism > biosynthesis > ISA1-ISA2 isoamylase-type starch debranching complex > component ISA1 (1); Carbohydrate metabolism > starch metabolism > biosynthesis > ISA1-ISA2 isoamylase-type starch debranching complex > component ISA2 (1)
